Pathway: RNA degradation - Corynebacterium hadale
KEGG pathway chad03018
Organism: Corynebacterium hadale (Prokaryotes > Bacteria > Actinomycetota > Corynebacterium)
Genes are placed on KEGG's reference pathway by orthology. The organism may not use every step.
Class: Genetic Information Processing > Folding, sorting and degradation

The correct processing, quality control and turnover of cellular RNA molecules are critical to many aspects in the expression of genetic information. In eukaryotes, two major pathways of mRNA decay exist and both pathways are initiated by poly(A) shortening of the mRNA. In the 5' to 3' pathway, this is followed by decapping which then permits the 5' to 3' exonucleolytic degradation of transcripts. In the 3' to 5' pathway, the exosome, a large multisubunit complex, plays a key role. The exosome exists in archaeal cells, too. In bacteria, endoribonuclease E, a key enzyme involved in RNA decay and processing, organizes a protein complex called degradosome. RNase E or R interacts with the phosphate-dependent exoribonuclease polynucleotide phosphorylase, DEAD-box helicases, and additional factors in the RNA-degrading complex.

## Genes
  rne (CHAD_09485): Ribonuclease E [K08300; EC 3.1.26.12]
  eno (CHAD_09045): Enolase [K01689; EC 4.2.1.11]
  pnp (CHAD_07420): Polyribonucleotide nucleotidyltransferase [K00962; EC 2.7.7.8]
  deaD (CHAD_04975): ATP-dependent RNA helicase DeaD [K05592; EC 5.6.2.7]
  CHAD_05170: hypothetical protein [K03628]
  CHAD_07360: Putative ribonuclease J [K12574; EC 3.1.-.-]
  dnaK (CHAD_10965): Chaperone protein DnaK [K04043]
  groL1 (CHAD_02080): 60 kDa chaperonin 1 [K04077; EC 5.6.1.7]
  groL2 (CHAD_10670): 60 kDa chaperonin 1 [K04077; EC 5.6.1.7]
  CHAD_04005: Polyphosphate kinase 2 (PPK2) [K22468; EC 2.7.4.34]
  CHAD_10655: Polyphosphate kinase 2 (PPK2) [K22468; EC 2.7.4.34]
  cca (CHAD_12600): CCA-adding enzyme [K00974; EC 2.7.7.72, 3.1.3.-, 3.1.4.-]
